A KEGG organism pathway
Organism: Anguilla anguilla (European eel) (Eukaryotes > Animals > Fishes > other Teleostei)
Genes are placed on KEGG's reference pathway by orthology. The organism may not use every step.

## Genes
- 118222295: dipeptidyl peptidase 4-like [K01278; EC 3.4.14.5]
- 118225251: epidermal growth factor receptor-like isoform X1 [K04361; EC 2.7.10.1]
- egfra (118234624): epidermal growth factor receptor [K04361; EC 2.7.10.1]
- 118207952: claudin-16-like [K06087]
- 118210033: claudin-4-like [K06087]
- cldn8 (118210376): claudin-8 [K06087]
- 118211829: claudin-16-like isoform X1 [K06087]
- cldn10a (118213658): claudin-10a isoform X1 [K06087]
- si:busm1-52i16.2 (118214371): claudin-10 [K06087]
- 118221380: claudin-9-like [K06087]
- 118234814: claudin-4-like [K06087]
- 118235193: claudin-like protein ZF-A89 [K06087]
- 118236206: claudin-4 [K06087]
- 118236501: claudin-3-like [K06087]
- cldn5a (118237248): claudin 5a [K06087]
- 118207312: basement membrane-specific heparan sulfate proteoglycan core protein-like isoform X1 [K06255]
- 118211621: basement membrane-specific heparan sulfate proteoglycan core protein-like [K06255]
- cd63 (118208650): CD63 antigen [K06497]
- 118211223: CD63 antigen [K06497]
- lamp1a (118213977): lysosomal-associated membrane protein 1/2 [K06528]
- lamp2 (118222584): lysosomal-associated membrane protein 1/2 [K06528]
- epcam (118218436): epithelial cell adhesion molecule [K06737]
- 118220440: epithelial cell adhesion molecule [K06737]
- 118208049: charged multivesicular body protein 4b-like [K12194]
- chmp4ba (118211330): charged multivesicular body protein 4b [K12194]
- vps4a (118215068): vacuolar protein sorting-associated protein 4A [K12196]
- 118225301: vacuolar protein sorting-associated protein 4B-like [K12196]
- 118228533: vacuolar protein sorting-associated protein 4A isoform X1 [K12196]
- vps4b (118233080): vacuolar protein sorting-associated protein 4B isoform X1 [K12196]
- chmp1a (118215824): charged multivesicular body protein 1a [K12197]
- 118224001: charged multivesicular body protein 1b [K12197]
- 118236473: charged multivesicular body protein 1b-like [K12197]
- 118209191: programmed cell death 6-interacting protein [K12200]
- pdcd6ip (118234733): programmed cell death 6-interacting protein [K12200]
- 118217039: low-density lipoprotein receptor [K12473]
- ldlrb (118221621): low-density lipoprotein receptor [K12473]
- scarb1 (118212293): scavenger receptor class B, member 1 [K13885]
- 118212750: sodium/bile acid cotransporter-like [K14341]
- 118229612: sodium/bile acid cotransporter-like isoform X1 [K14341]
- 118229613: sodium/bile acid cotransporter-like [K14341]
- chmp7 (118207053): charged multivesicular body protein 7 [K15053]
- 118215532: vacuolar protein sorting-associated protein IST1 [K19476]
- ist1 (118228108): vacuolar protein sorting-associated protein IST1 [K19476]

The pathway described above: Virion - Hepatitis viruses - Anguilla anguilla (European eel)
KEGG pathway aang03272
Class: Genetic Information Processing > Information processing in viruses
